Lipoprotein biosynthesis (diacylglyceryl transfer) in Actinomyces marmotae

Class: Protein modification. Proteins placed by automatic annotation (unreviewed entries).

Member: phosphatidylglycerol--prolipoprotein diacylglyceryl transferase (EC 2.5.1.145). Genes: lgt (HPC72_04865, A0A6M8BBI4)
  L-cysteinyl-[prolipoprotein] + a 1,2-diacyl-sn-glycero-3-phospho-(1'-sn-glycerol) = an S-1,2-diacyl-sn-glyceryl-L-cysteinyl-[prolipoprotein] + sn-glycerol 1-phosphate + H(+) [RHEA:56712]
